Organism: Astatotilapia calliptera. Proteins placed by automatic annotation (unreviewed entries).

Sub-pathway: pyruvate from L-alanine
Step 1 of 1: alanine transaminase (EC 2.6.1.2). Genes: ENSACLG00000015114.2 (A0A3P8PYY5), GPT (A0A3P8QKI9), ENSACLG00000022835.2 (A0A3P8QVZ0), AGMAT (A0A3P8QX51)
  L-alanine + 2-oxoglutarate = pyruvate + L-glutamate [RHEA:19453]

Pathway: L-alanine degradation via transaminase pathway (amino-acid degradation) in Astatotilapia calliptera.
